A KEGG organism pathway
Organism: Janthinobacterium tructae (Prokaryotes > Bacteria > Betaproteobacteria > Janthinobacterium)
Derived from the reference map by orthology, which does not show that the pathway is active here.

[Genes]
FJQ89_04300: MBOAT family protein [K19294]
cysE (FJQ89_00115): serine O-acetyltransferase [K00640; EC 2.3.1.30]
FJQ89_00640: serine acetyltransferase [K00640; EC 2.3.1.30]
FJQ89_20970: serine acetyltransferase [K00640; EC 2.3.1.30]

The pathway described above: Exopolysaccharide biosynthesis - Janthinobacterium tructae
KEGG pathway jas00543
Class: Metabolism > Glycan biosynthesis and metabolism
